# Terpenoid backbone biosynthesis - Candidatus Andeanibacterium colombiense
KEGG pathway acob00900
Organism: Candidatus Andeanibacterium colombiense (Prokaryotes > Bacteria > Alphaproteobacteria > Andeanibacterium)
The steps and any description are KEGG's general ones. This genome's genes are matched to them by orthology.
Class: Metabolism > Metabolism of terpenoids and polyketides

[C5 isoprenoid biosynthesis, non-mevalonate pathway (module M00096, partly present)]
1. D-Glyceraldehyde 3-phosphate + Pyruvate <=> 1-Deoxy-D-xylulose 5-phosphate. Pyruvate + D-Glyceraldehyde 3-phosphate <=> 1-Deoxy-D-xylulose 5-phosphate + CO2 (R05636, EC 2.2.1.7). Catalysed by 1-deoxy-D-xylulose-5-phosphate synthase: dxs (P0Y56_10230).
2. 1-Deoxy-D-xylulose 5-phosphate => 2-C-Methyl-D-erythritol 4-phosphate. 2-C-Methyl-D-erythritol 4-phosphate + NADP+ <=> 1-Deoxy-D-xylulose 5-phosphate + NADPH + H+ (R05688, EC 1.1.1.267). Catalysed by 1-deoxy-D-xylulose-5-phosphate reductoisomerase: P0Y56_00180.
3. 2-C-Methyl-D-erythritol 4-phosphate => 4-(Cytidine 5'-diphospho)-2-C-methyl-D-erythritol. 2-C-Methyl-D-erythritol 4-phosphate + CTP <=> 4-(Cytidine 5'-diphospho)-2-C-methyl-D-erythritol + Diphosphate (R05633, EC 2.7.7.60). Catalysed by 2-C-methyl-D-erythritol 4-phosphate cytidylyltransferase / 2-C-methyl-D-erythritol 2,4-cyclodiphosphate synthase: P0Y56_01505.
4. 4-(Cytidine 5'-diphospho)-2-C-methyl-D-erythritol => 2-Phospho-4-(cytidine 5'-diphospho)-2-C-methyl-D-erythritol. 4-(Cytidine 5'-diphospho)-2-C-methyl-D-erythritol + ATP <=> 2-Phospho-4-(cytidine 5'-diphospho)-2-C-methyl-D-erythritol + ADP (R05634, EC 2.7.1.148). Catalysed by 4-diphosphocytidyl-2-C-methyl-D-erythritol kinase: P0Y56_00920.
5. 2-Phospho-4-(cytidine 5'-diphospho)-2-C-methyl-D-erythritol => 2-C-Methyl-D-erythritol 2,4-cyclodiphosphate. 2-Phospho-4-(cytidine 5'-diphospho)-2-C-methyl-D-erythritol <=> 2-C-Methyl-D-erythritol 2,4-cyclodiphosphate + CMP (R05637, EC 4.6.1.12). Catalysed by 2-C-methyl-D-erythritol 4-phosphate cytidylyltransferase / 2-C-methyl-D-erythritol 2,4-cyclodiphosphate synthase: P0Y56_01505.
6. 2-C-Methyl-D-erythritol 2,4-cyclodiphosphate => 1-Hydroxy-2-methyl-2-butenyl 4-diphosphate. 2-C-Methyl-D-erythritol 2,4-cyclodiphosphate + 2 Reduced ferredoxin <=> 1-Hydroxy-2-methyl-2-butenyl 4-diphosphate + H2O + 2 Oxidized ferredoxin (R08689, EC 1.17.7.1). Catalysed by (E)-4-hydroxy-3-methylbut-2-enyl-diphosphate synthase: ispG (P0Y56_08045). Alternatively: 1-Hydroxy-2-methyl-2-butenyl 4-diphosphate + H2O + Oxidized flavodoxin <=> 2-C-Methyl-D-erythritol 2,4-cyclodiphosphate + Reduced flavodoxin (R10859, EC 1.17.7.3). Catalysed by (E)-4-hydroxy-3-methylbut-2-enyl-diphosphate synthase: ispG.
7. 1-Hydroxy-2-methyl-2-butenyl 4-diphosphate => Isopentenyl diphosphate. 1-Hydroxy-2-methyl-2-butenyl 4-diphosphate + 2 Reduced ferredoxin + 2 H+ <=> Isopentenyl diphosphate + 2 Oxidized ferredoxin + H2O (R05884, EC 1.17.7.4). Catalysed by 4-hydroxy-3-methylbut-2-en-1-yl diphosphate reductase: ispH (P0Y56_07210).
8. Isopentenyl diphosphate <=> Dimethylallyl diphosphate. Reaction R01123. No gene is listed for this step.

[C10-C20 isoprenoid biosynthesis, bacteria (module M00364, partly present)]
1. Dimethylallyl diphosphate + Isopentenyl diphosphate => Geranyl diphosphate. Dimethylallyl diphosphate + Isopentenyl diphosphate <=> Diphosphate + Geranyl diphosphate (R01658, EC 2.5.1.1). Catalysed by farnesyl diphosphate synthase: P0Y56_02240.
2. Geranyl diphosphate + Isopentenyl diphosphate => trans,trans-Farnesyl diphosphate. Geranyl diphosphate + Isopentenyl diphosphate <=> Diphosphate + trans,trans-Farnesyl diphosphate (R02003, EC 2.5.1.10). Catalysed by farnesyl diphosphate synthase: P0Y56_02240.
3. trans,trans-Farnesyl diphosphate + Isopentenyl diphosphate => Geranylgeranyl diphosphate. Reaction R02061. No gene is listed for this step.

[Further reactions]
- Acetyl-CoA <=> Acetoacetyl-CoA. 2 Acetyl-CoA <=> CoA + Acetoacetyl-CoA (R00238, EC 2.3.1.16, 2.3.1.9). Catalysed by acetyl-CoA C-acetyltransferase: P0Y56_01130, P0Y56_09730.
- trans-Anhydromevalonate 5-phosphate => Isopentenyl phosphate. trans-Anhydromevalonate 5-phosphate <=> Isopentenyl phosphate + CO2 (R12895, EC 4.1.1.126). Catalysed by flavin prenyltransferase: P0Y56_06190.
- 1-Hydroxy-2-methyl-2-butenyl 4-diphosphate => Dimethylallyl diphosphate. Dimethylallyl diphosphate + 2 Oxidized ferredoxin + H2O <=> 1-Hydroxy-2-methyl-2-butenyl 4-diphosphate + 2 Reduced ferredoxin + 2 H+ (R08210, EC 1.17.7.4). Catalysed by 4-hydroxy-3-methylbut-2-en-1-yl diphosphate reductase: ispH.
- trans,trans-Farnesyl diphosphate => di-trans,poly-cis-Undecaprenyl diphosphate. trans,trans-Farnesyl diphosphate + 8 Isopentenyl diphosphate <=> di-trans,poly-cis-Undecaprenyl diphosphate + 8 Diphosphate (R06447, EC 2.5.1.31). Catalysed by undecaprenyl diphosphate synthase: uppS (P0Y56_00170).
- trans,trans-Farnesyl diphosphate => all-trans-Octaprenyl diphosphate. trans,trans-Farnesyl diphosphate + 5 Isopentenyl diphosphate <=> all-trans-Octaprenyl diphosphate + 5 Diphosphate (R09248, EC 2.5.1.90). Catalysed by octaprenyl-diphosphate synthase: P0Y56_00080.
